L-isoleucine biosynthesis in Oecophyllibacter saccharovorans

Class: Amino-acid biosynthesis. Proteins placed by automatic annotation (unreviewed entries).

Sub-pathway: L-isoleucine from 2-oxobutanoate
Step 2 of 4: ketol-acid reductoisomerase (NADP(+)) (EC 1.1.1.86); ketol-acid reductoisomerase [NAD(P)(+)] (EC 1.1.1.383). Genes: ilvC (E3202_05470, A0A506UL08)
  (2R)-2,3-dihydroxy-3-methylbutanoate + NADP(+) = (2S)-2-acetolactate + NADPH + H(+) [RHEA:22068]
  (2R,3R)-2,3-dihydroxy-3-methylpentanoate + NADP(+) = (S)-2-ethyl-2-hydroxy-3-oxobutanoate + NADPH + H(+) [RHEA:13493]
Step 4 of 4: branched-chain-amino-acid transaminase (EC 2.6.1.42). Genes: E3202_06770 (A0A506ULL4)
  L-leucine + 2-oxoglutarate = 4-methyl-2-oxopentanoate + L-glutamate [RHEA:18321]
  L-valine + 2-oxoglutarate = 3-methyl-2-oxobutanoate + L-glutamate [RHEA:24813]
  L-isoleucine + 2-oxoglutarate = (S)-3-methyl-2-oxopentanoate + L-glutamate [RHEA:24801]
